Hexose metabolism in Allorhodopirellula solitaria

Class: Carbohydrate metabolism. Proteins placed by automatic annotation (unreviewed entries).

Member: aldose 1-epimerase (EC 5.1.3.3). Genes: mro_2 (CA85_25160, A0A5C5XXX5), mro_1 (CA85_17110, A0A5C5YEI7)
  alpha-D-glucose = beta-D-glucose [RHEA:10264]
